# Solute transport > carrier-mediated transport > MFS superfamily > SP family > hexose transporter (VGT)

Organism: Lupinus albus
Source: MapMan bin assignment (PLAZA 5.0)

Genes assigned to this bin (2):
- Lalb_Chr19g0139941
- Lalb_Chr03g0026461

Identifier: 24.2.2.1.2
Parent bin: Solute transport > carrier-mediated transport > MFS superfamily > SP family
